Galactose metabolism in Flavobacterium seoulense

Class: Carbohydrate metabolism. Proteins placed by automatic annotation (unreviewed entries).

Member: UDP-glucose--hexose-1-phosphate uridylyltransferase (EC 2.7.7.12). Genes: FEM21_01280 (A0A066X122)
  alpha-D-galactose 1-phosphate + UDP-alpha-D-glucose = alpha-D-glucose 1-phosphate + UDP-alpha-D-galactose [RHEA:13989]
Member: UDP-glucose 4-epimerase (EC 5.1.3.2). Genes: FEM21_01290 (A0A066WS30)
  UDP-alpha-D-glucose = UDP-alpha-D-galactose [RHEA:22168]
